MapMan bin: Amino acid metabolism > amino acid degradation > gamma-aminobutyrate (GABA) > succinate formation > NAD-dependent succinic semialdehyde dehydrogenase
Species: Spirodela polyrhiza
Database: MapMan bin assignment (MapMan store resource 545)
Identifier: 4.6.2.2.1
Parent bin: Amino acid metabolism > amino acid degradation > gamma-aminobutyrate (GABA) > succinate formation

Genes assigned to this bin (1):
- spipo14g0047100
